Pathway: Phosphonate and phosphinate metabolism - Scyliorhinus canicula (smaller spotted catshark)
KEGG pathway scau00440
Organism: Scyliorhinus canicula (smaller spotted catshark) (Eukaryotes > Animals > other Vertebrates > Cartilaginous fishes)
Genes are placed on KEGG's reference pathway by orthology. The organism may not use every step.
Class: Metabolism > Metabolism of other amino acids

Reactions
- 2-Aminoethylphosphonate => CMP-2-aminoethylphosphonate. CTP + 2-Aminoethylphosphonate <=> Diphosphate + CMP-2-aminoethylphosphonate (R04247, EC 2.7.7.14). Catalysed by ethanolamine-phosphate cytidylyltransferase: pcyt2 (119952846).
- CMP-2-aminoethylphosphonate => Diacylglyceryl-2-aminoethylphosphonate. CMP-2-aminoethylphosphonate + 1,2-Diacyl-sn-glycerol <=> CMP + Diacylglyceryl-2-aminoethylphosphonate (R04920, EC 2.7.8.1). Catalysed by ethanolaminephosphotransferase: selenoi (119967489); choline/ethanolamine phosphotransferase: 119978213.
- N-Trimethyl-2-aminoethylphosphonate => CMP-N-trimethyl-2-aminoethylphosphonate. CTP + N-Trimethyl-2-aminoethylphosphonate <=> Diphosphate + CMP-N-trimethyl-2-aminoethylphosphonate (R02590, EC 2.7.7.15). Catalysed by choline-phosphate cytidylyltransferase: pcyt1ba (119969057), 119975801.
- CMP-N-trimethyl-2-aminoethylphosphonate => Diacylglyceryl-N-trimethyl-2-aminoethylphosphonate. CMP-N-trimethyl-2-aminoethylphosphonate + 1,2-Diacyl-sn-glycerol <=> CMP + Diacylglyceryl-N-trimethyl-2-aminoethylphosphonate (R04922, EC 2.7.8.2). Catalysed by choline/ethanolamine phosphotransferase: 119978213.
